# Carbapenem biosynthesis - Aeromicrobium sp. A1-2
KEGG pathway aeb00332
Organism: Aeromicrobium sp. A1-2 (Prokaryotes > Bacteria > Actinomycetota > Aeromicrobium)
Derived from the reference map by orthology, which does not show that the pathway is active here.
Class: Metabolism > Biosynthesis of other secondary metabolites

Carbapenems are broad-spectrum beta-lactam antibiotics, which are often considered as the antibiotics of last resort. A naturally occurring carbapenem, thienamycin, was first discovered in Streptomyces cattleya. This diagram shows how a simple carbapenem, carbapenem-3-carboxylate, is synthesized from malonyl-CoA and pyrroline-5-carboxylate. For structurally complex carbapenems, such as thienamycin, olivanic acid, epi-thienamycin and carbapenems of the OA-6129 group, uncertainty remains about the mechanism and timing for the inversion of the C-5 carbapenam bridgehead, the desaturation of the C-2/C-3 bond and the attachment of the C-2 and C-6 side chains.

## Reactions
L-Glutamate => L-Glutamyl 5-phosphate. ATP + L-Glutamate <=> ADP + L-Glutamyl 5-phosphate (R00239, EC 2.7.2.11). Catalysed by glutamate 5-kinase: C6I20_04300.
L-Glutamyl 5-phosphate => L-Glutamate 5-semialdehyde. L-Glutamate 5-semialdehyde + Orthophosphate + NADP+ <=> L-Glutamyl 5-phosphate + NADPH + H+ (R03313, EC 1.2.1.41). Catalysed by glutamate-5-semialdehyde dehydrogenase: C6I20_04305.
